Glycine biosynthesis in Flaviaesturariibacter aridisoli

Class: Amino-acid biosynthesis. Proteins placed by automatic annotation (unreviewed entries).

Sub-pathway: glycine from L-serine
Step 1 of 1: glycine hydroxymethyltransferase (EC 2.1.2.1). Genes: glyA (E0486_14970, A0A4R4DW62)
  (6R)-5,10-methylene-5,6,7,8-tetrahydrofolate + glycine + H2O = (6S)-5,6,7,8-tetrahydrofolate + L-serine [RHEA:15481]
